Integrated stress response (ISR) signaling pathway - Martelella endophytica
KEGG pathway mey04156
Organism: Martelella endophytica (Prokaryotes > Bacteria > Alphaproteobacteria > Martelella)
The steps and any description are KEGG's general ones. This genome's genes are matched to them by orthology.
Class: Cellular Processes > Cell growth and death

Genes:
TM49_02965: tRNA-Met [K14230]
TM49_04685: tRNA-Met [K14230]
TM49_07475: tRNA-Met [K14230]
TM49_21005: tRNA-Met [K14230]
TM49_22445: tRNA-Met [K14230]
dnaK (TM49_06300): molecular chaperone DnaK [K04043]
groEL (TM49_11510): molecular chaperone GroEL [K04077; EC 5.6.1.7]
TM49_20380: gamma-glutamyl cyclotransferase [K07232; EC 4.3.2.7]
